Pathway: Teichoic acid biosynthesis - Kushneria phosphatilytica
KEGG pathway kuy00552
Organism: Kushneria phosphatilytica (Prokaryotes > Bacteria > other Gammaproteobacteria > Kushneria)
Projected from a reference pathway through KEGG orthologs, so not all of it need apply to this organism.
Class: Metabolism > Glycan biosynthesis and metabolism

## Reactions
di-trans,poly-cis-Undecaprenyl diphosphate => di-trans,poly-cis-Undecaprenyl phosphate. di-trans,poly-cis-Undecaprenyl diphosphate + H2O <=> di-trans,poly-cis-Undecaprenyl phosphate + Orthophosphate (R05627, EC 3.6.1.27). Catalysed by undecaprenyl-diphosphatase: FY550_02850, FY550_04890; undecaprenyl-diphosphatase: FY550_08445.
